Pathway: Cationic antimicrobial peptide (CAMP) resistance - Legionella lansingensis
KEGG pathway llg01503
Organism: Legionella lansingensis (Prokaryotes > Bacteria > other Gammaproteobacteria > Legionella)
Genes are placed on KEGG's reference pathway by orthology. The organism may not use every step.
Class: Human Diseases > Drug resistance: antimicrobial

## Interactions and regulation (reference wiring, genes placed by orthology)
  Key: -> activation, -| inhibition, => induced expression, =| repressed expression, --- binding, -+- dissociation, ..> indirect effect, -/- lost interaction, ... state change.
  cpxA -> cpxR
  cpxR => amiB; ynhG; htrA_2; dsbA_1
  bepF_2/bepF_4/ttgA --- acrB group (acrB, bepG, lmxF, mdtC, bepE_2)
  the complex of bepF_2/bepF_4/ttgA + acrB group --- tolC_1/tolC_2
  lpxA -> KDO2-lipid A

## Genes
  pagP (44548918_02710): Rcp protein, confers resistance to cationic antimicrobial peptides and promotes intracellular infection [K12973; EC 2.3.1.251]
  cpxA (44548918_01084): sensor histidine kinase CpxA [K07640; EC 2.7.13.3]
  cpxR (44548918_01085): transcriptional regulatory protein CpxR [K07662]
  amiB (44548918_02283): N-acetylmuramoyl-L-alanine amidase [K01448; EC 3.5.1.28]
  ynhG (44548918_01190): putative ErfK/YbiS/YcfS/YnhG family protein precursor [K19236]
  htrA_2 (44548918_01022): periplasmic serine protease Do; heat shock protein HtrA [K04771; EC 3.4.21.107]
  dsbA_1 (44548918_00129): thiol:disulfide interchange protein DsbA [K03673; EC 1.8.4.15]
  bepF_2 (44548918_00574): hemolysin D [K03585]
  bepF_4 (44548918_01317): efflux protein [K03585]
  ttgA (44548918_02086): acriflavin resistance protein [K03585]
  acrB (44548918_00573): hydrophobic/amphiphilic exporter-1 (mainly G-bacteria), HAE1 family [K18138]
  bepG (44548918_00699): RND multidrug efflux transporter Mex [K18138]
  lmxF (44548918_00902): multidrug efflux pump [K18138]
  mdtC (44548918_01316): integral membrane protein, AcrB/AcrD/AcrF family [K18138]
  bepE_2 (44548918_02087): multidrug efflux transporter [K18138]
  tolC_1 (44548918_02033): outer membrane protein TolC [K12340]
  tolC_2 (44548918_02723): Outer membrane protein [K12340]
  lpxA (44548918_00485): acyl-(acyl carrier protein)-UDP-N-acetylglucosamine acyltransferase [K00677; EC 2.3.1.129]
